Propanoate metabolism in Paeniclostridium sordellii JGS6961
Subsystem of AGORA2 Paeniclostridium sordellii JGS6961, a genome-scale metabolic model of Paeniclostridium sordellii JGS6961, version 2.01. It holds 9 reactions and 5 genes.
Reactions are grouped by the subsystem they have in other AGORA2 strains.

1. Methylmalonyl-CoA mutase (MMM2r), EC 5.4.99.2
   Succinyl-CoA ⇌ (R)-methylmalonyl-CoA(5-)  (cytoplasm)
   Genes: Paeniclostridium_sordellii_JGS6961__.RAST.CDS.643
   MetaNetX MNXR3604

2. methylmalonyl-CoA epimerase (MME), EC 5.1.99.1
   (R)-methylmalonyl-CoA(5-) ⇌ (S)-methylmalonyl-CoA(5-)  (cytoplasm)
   Genes: Paeniclostridium_sordellii_JGS6961__.RAST.CDS.646
   MetaNetX MNXR83385

3. 2-Oxobutanoate formate lyase (OBTFL), EC 2.3.1.54
   2-Oxobutanoate + CoA → Formate + Propanoyl-CoA  (cytoplasm)
   Genes: Paeniclostridium_sordellii_JGS6961__.RAST.CDS.1648 or Paeniclostridium_sordellii_JGS6961__.RAST.CDS.3062
   MetaNetX MNXR3938

4. 2-Methylcitrate Synthase (MCITS), EC 2.3.3.5
   H2O + Oxaloacetate + Propanoyl-CoA → 2-methylcitrate(3-) + CoA + H+  (cytoplasm)
   Rhea 23783; KEGG R00931; MetaNetX MNXR101417

5. 2-methylcitrate dehydratase (MCITD), EC 4.2.1.79
   2-methylcitrate(3-) → (Z)-but-2-ene-1,2,3-tricarboxylate + H2O  (cytoplasm)
   MetaNetX MNXR33677

6. 2-Methylisocitrate Dehydratase (MICITDr), EC 4.2.1.99
   (Z)-but-2-ene-1,2,3-tricarboxylate + H2O ⇌ (2S,3R)-3-hydroxybutane-1,2,3-tricarboxylate  (cytoplasm)
   MetaNetX MNXR3548

7. methylisocitrate lyase (MCITL2), EC 4.1.3.30
   (2S,3R)-3-hydroxybutane-1,2,3-tricarboxylate ⇌ Pyruvate + Succinate  (cytoplasm)
   MetaNetX MNXR3442

8. Phosphate acetyltransferase (PTA2), EC 2.3.1.8
   phosphate + Propanoyl-CoA → CoA + Propanoyl phosphate  (cytoplasm)
   MetaNetX MNXR4501

9. Propionate kinase (PPAKr), EC 2.7.2.1
   ADP + Propanoyl phosphate ⇌ ATP + Propionate  (cytoplasm)
   Genes: Paeniclostridium_sordellii_JGS6961__.RAST.CDS.2608
   MetaNetX MNXR4375